Pathway: Glycerophospholipid metabolism - Intestinibacillus sp. NTUH-41-i26
KEGG pathway int00564
Organism: Intestinibacillus sp. NTUH-41-i26 (Prokaryotes > Bacteria > Clostridia > Intestinibacillus)
Genes are placed on KEGG's reference pathway by orthology. The organism may not use every step.
Class: Metabolism > Lipid metabolism

## Reactions
- Phosphatidate => CDP-diacylglycerol. CTP + Phosphatidate <=> Diphosphate + CDP-diacylglycerol (R01799, EC 2.7.7.41). Catalysed by phosphatidate cytidylyltransferase: RX717_06550.
- 1,2-Diacyl-sn-glycerol => Phosphatidate. ATP + 1,2-Diacyl-sn-glycerol <=> ADP + Phosphatidate (R02240, EC 2.7.1.107). Catalysed by diacylglycerol kinase (ATP): RX717_10730; diacylglycerol kinase (ATP): RX717_07625.
- sn-Glycerol 3-phosphate <=> Glycerone phosphate. sn-Glycerol 3-phosphate + NAD+ <=> Glycerone phosphate + NADH + H+ (R00842, EC 1.1.1.94). Catalysed by glycerol-3-phosphate dehydrogenase (NAD(P)+): RX717_10020.
- sn-Glycerol 3-phosphate <=> Glycerone phosphate. sn-Glycerol 3-phosphate + NADP+ <=> Glycerone phosphate + NADPH + H+ (R00844, EC 1.1.1.94). Catalysed by glycerol-3-phosphate dehydrogenase (NAD(P)+): RX717_10020.
- sn-Glycerol 3-phosphate <=> Glycerone phosphate. sn-Glycerol 3-phosphate + FAD <=> Glycerone phosphate + FADH2 (R00848, EC 1.1.5.3). Catalysed by glycerol-3-phosphate dehydrogenase: RX717_14095.
- sn-Glycerol 3-phosphate => 1-Acyl-sn-glycerol 3-phosphate. Acyl phosphate + sn-Glycerol 3-phosphate <=> 1-Acyl-sn-glycerol 3-phosphate + Orthophosphate (R12241, EC 2.3.1.275). Catalysed by acyl phosphate:glycerol-3-phosphate acyltransferase: plsY (RX717_10025).
- Ethanolamine <=> Acetaldehyde. Ethanolamine <=> Acetaldehyde + Ammonia (R00749, EC 4.3.1.7). Catalysed by ethanolamine ammonia-lyase large subunit: RX717_01715; ethanolamine ammonia-lyase small subunit: eutC (RX717_01720); ethanolamine utilization protein EutA: eutA (RX717_01710).
- CDP-diacylglycerol => Phosphatidylglycerophosphate. CDP-diacylglycerol + sn-Glycerol 3-phosphate <=> CMP + Phosphatidylglycerophosphate (R01801, EC 2.7.8.5). Catalysed by CDP-diacylglycerol---glycerol-3-phosphate 3-phosphatidyltransferase: pgsA (RX717_15620).
- Phosphatidylglycerol => Cardiolipin. 2 Phosphatidylglycerol <=> Cardiolipin + Glycerol (R07390, EC 2.7.8.-). Catalysed by cardiolipin synthase A/B: cls (RX717_04795).

## Compounds on the reference map, across all species
Acyl-CoA; L-Serine; Acetaldehyde; sn-Glycerol 3-phosphate; Glycerone phosphate; Choline; Phosphatidylcholine; Ethanolamine; CDP-diacylglycerol; CDP-choline; Phosphatidylglycerol; Ethanolamine phosphate; Phosphatidylethanolamine; Phosphatidate; CDP-glycerol; CDP-ethanolamine; Choline phosphate; sn-Glycerol 1-phosphate; 1,2-Diacyl-sn-glycerol; sn-Glycero-3-phosphocholine; 1-Acyl-sn-glycerol 3-phosphate; 1-Phosphatidyl-D-myo-inositol; N-Methylethanolamine phosphate; sn-Glycero-3-phosphoethanolamine; Phosphatidyl-N-methylethanolamine; Acetylcholine; Phosphatidylserine; Acylglycerone phosphate; 1-Acylglycerophosphoinositol; L-Serine-phosphoethanolamine; Phosphatidylglycerophosphate; 2-Acyl-sn-glycerol 3-phosphate; 1-Acyl-sn-glycero-3-phosphocholine; 2-Acyl-sn-glycero-3-phosphocholine; Phosphatidyl-N-dimethylethanolamine; 1-Acyl-sn-glycero-3-phosphoethanolamine; 3-(O-Geranylgeranyl)-sn-glycerol 1-phosphate; 2,3-Bis-(O-geranylgeranyl)-sn-glycerol 1-phosphate; 2-Acyl-sn-glycero-3-phosphoethanolamine; 2-Acyl-sn-glycero-3-phosphoserine; Aminoacyl-phosphatidylglycerol; Cardiolipin; Triethanolamine; Diethanolamine; Phosphodimethylethanolamine; CDP-2,3-bis-(O-geranylgeranyl)-sn-glycerol; 1-Acyl-sn-glycero-3-phosphoserine; 1-Acyl-sn-glycero-3-phosphoglycerol; Monolysocardiolipin; Diacylglycerylhomoserine; Diacylglyceryl-N,N,N-trimethylhomoserine; 2,3-Bis-(O-geranylgeranyl)-sn-glycero-1-phospho-L-serine; 2,3-Bis-(O-phytanyl)-sn-glycerol 1-phosphate; Heptaprenylglyceryl phosphate; Heptaprenylglycerol; Diacetylheptaprenylglycerol

## Related pathways
- Glycolysis / Gluconeogenesis; Glycine, serine and threonine metabolism; Glycerolipid metabolism; Inositol phosphate metabolism; Pyruvate metabolism
